Campylobacter coli 2014D-0261
=============================

Carbohydrate-active enzymes of this genome, by CAZy family (locus or protein name [GenBank protein]).
Taxonomy ID: 195
Lineage: cellular organisms; Bacteria; Pseudomonadati; Campylobacterota; Epsilonproteobacteria; Campylobacterales; Campylobacteraceae; Campylobacter
Glycoside Hydrolases (GH) in 2 proteins; GlycosylTransferases (GT) in 18 proteins; Carbohydrate-Binding Modules (CBM) in 1 proteins

GH23
  A9450_002160 [QYH04425.1]
GH23+CBM50
  A9450_001280 [QYH04180.1]
GT2
  A9450_003685 [QYH03768.1]
  A9450_003680 [QYH03767.1]
  A9450_003610 [QYH03753.1]
  A9450_003650 [QYH03761.1]
  A9450_003715 [QYH03774.1]
GT2+GT2
  A9450_003645 [QYH03760.1]
GT4
  A9450_003595 (PglA) [QYH03750.1]
  A9450_003605 [QYH03752.1]
  A9450_003615 [QYH03754.1]
GT9
  A9450_003720 (WaaF) [QYH03775.1]
  A9450_003635 (WaaC) [QYH03758.1]
GT28
  A9450_003140 (MurG) [QYH03667.1]
GT30
  A9450_001545 (WaaA) [QYH04228.1]
GT32
  A9450_003655 [QYH03762.1]
GT51
  A9450_000705 [QYH04071.1]
GT66
  A9450_003600 [QYH03751.1]
GT119
  A9450_003135 (FtsW) [QYH03666.1]
GTnc
  A9450_004635 (PseG) [QYH03944.1]